S-adenosyl-L-methionine biosynthesis in Crotalus horridus

Class: Amino-acid biosynthesis. Proteins placed by automatic annotation (unreviewed entries).

Sub-pathway: S-adenosyl-L-methionine from L-methionine
Step 1 of 1: methionine adenosyltransferase (EC 2.5.1.6). Genes: T1DDQ9, T1E4A9
  L-methionine + ATP + H2O = S-adenosyl-L-methionine + phosphate + diphosphate [RHEA:21080]

Not placed at a step:
Other members. Genes: T1E5Y9
